[NiFe] hydrogenase maturation in Streptomyces morookaense

Class: Protein modification. Proteins placed by automatic annotation (unreviewed entries).

Member. Genes: hypF (HG542_02095, A0A7Y7AZV6)
  C-terminal L-cysteinyl-[HypE protein] + carbamoyl phosphate + ATP + H2O = C-terminal S-carboxamide-L-cysteinyl-[HypE protein] + AMP + phosphate + diphosphate + H(+) [RHEA:55636]
